Ubiquinone and other terpenoid-quinone biosynthesis - Sulfolobus sp. E11-6
KEGG pathway sulo00130
Organism: Sulfolobus sp. E11-6 (Prokaryotes > Archaea > Thermoproteota > Sulfolobus)
Projected from a reference pathway through KEGG orthologs, so not all of it need apply to this organism.
Class: Metabolism > Metabolism of cofactors and vitamins

Ubiquinone (UQ), also called coenzyme Q, and plastoquinone (PQ) are electron carriers in oxidative phosphorylation and photosynthesis, respectively. The quinoid nucleus of ubiquinone is derived from the shikimate pathway; 4-hydroxybenzoate is directly formed from chorismate in bacteria, while it can be formed from either chorismate or tyrosine in yeast. The following biosynthesis of terpenoid moiety involves reactions of prenylation, decarboxylation, and three hydroxylations alternating with three methylations. The order of these reactions are somewhat different between bacteria and yeast. Phylloquinone (vitamin K1), menaquinone (vitamin K2), and tocopherol (vitamin E) are fat-soluble vitamins. Phylloquinone is a compound present in all photosynthetic plants serving as a cofactor for photosystem I-mediated electron transport. Menaquinone is an obligatory component of the electron-transfer pathway in bacteria.

Reactions:
4-Hydroxybenzoate + all-trans-Polyprenyl diphosphate => 4-Hydroxy-3-polyprenylbenzoate. all-trans-Polyprenyl diphosphate + 4-Hydroxybenzoate <=> 4-Hydroxy-3-polyprenylbenzoate + Diphosphate (R05000, EC 2.5.1.39). Catalysed by 4-hydroxybenzoate polyprenyltransferase: ubiA (GFS33_02765).
2-Methoxy-6-all-trans-polyprenyl-1,4-benzoquinol => 5-Methoxy-2-methyl-3-(all-trans-polyprenyl)benzene-1,4-diol. S-Adenosyl-L-methionine + 2-Methoxy-6-all-trans-polyprenyl-1,4-benzoquinol <=> S-Adenosyl-L-homocysteine + 5-Methoxy-2-methyl-3-(all-trans-polyprenyl)benzene-1,4-diol (R09737, EC 2.1.1.201). Catalysed by demethylmenaquinone methyltransferase / 2-methoxy-6-polyprenyl-1,4-benzoquinol methylase: GFS33_10890.
Demethylmenaquinol => Menaquinol. Demethylmenaquinol + S-Adenosyl-L-methionine <=> Menaquinol + S-Adenosyl-L-homocysteine (R09736, EC 2.1.1.163). Catalysed by demethylmenaquinone methyltransferase / 2-methoxy-6-polyprenyl-1,4-benzoquinol methylase: GFS33_10890.
4-Hydroxy-3-polyprenylbenzoate => 2-Polyprenylphenol. 2-Polyprenylphenol + CO2 <=> 4-Hydroxy-3-polyprenylbenzoate (R04985, EC 4.1.1.98). Catalysed by flavin prenyltransferase: GFS33_01200.
Phylloquinone => Phylloquinol. Phylloquinone + NADH + H+ <=> Phylloquinol + NAD+ (R03816, EC 1.6.5.2). Catalysed by NAD(P)H dehydrogenase (quinone): wrbA (GFS33_03785).
Menaquinone => Menaquinol. Menaquinone + H+ + NADH <=> Menaquinol + NAD+ (R02964, EC 1.6.5.2). Catalysed by NAD(P)H dehydrogenase (quinone): wrbA.
2-Polyprenyl-6-methoxy-1,4-benzoquinone + S-Adenosyl-L-methionine <=> 2-Polyprenyl-3-methyl-6-methoxy-1,4-benzoquinone + S-Adenosyl-L-homocysteine (R08774). Catalysed by demethylmenaquinone methyltransferase / 2-methoxy-6-polyprenyl-1,4-benzoquinol methylase: GFS33_10890.
